# Phosphotransferase system (PTS) - Vibrio qinghaiensis
KEGG pathway vqi02060
Organism: Vibrio qinghaiensis (Prokaryotes > Bacteria > other Gammaproteobacteria > Vibrio)
Genes are placed on KEGG's reference pathway by orthology. The organism may not use every step.
Class: Environmental Information Processing > Membrane transport

Interactions and regulation (reference wiring, genes placed by orthology)
* Key: -> activation, -| inhibition, => induced expression, =| repressed expression, --- binding, -+- dissociation, ..> indirect effect, -/- lost interaction, ... state change.
* CCZ37_04080 [ptsI]/CCZ37_06250 [ptsI] -> CCZ37_04085 [ptsH] (phosphorylation)
* CCZ37_04085 [ptsH] -> the complex of CCZ37_04075 [crr] + CCZ37_08690 [ptsG]; CCZ37_04210 [nagE]; CCZ37_04075 [crr]; CCZ37_07115 [scrA]; the complex of CCZ37_03810 [treB] + CCZ37_04075 [crr]; CCZ37_13565 [mtlA]; the complex of CCZ37_18395 [ulaC] + CCZ37_18390 [ulaB] (phosphorylation)
* The complex of CCZ37_04075 [crr] + CCZ37_08690 [ptsG] is linked to D-Glucose 6-phosphate (relation type not given)
* CCZ37_04210 [nagE] is linked to N-Acetyl-D-glucosamine 6-phosphate (relation type not given)
* CCZ37_04075 [crr] is linked to Maltose 6'-phosphate/D-Glucose 6-phosphate (relation type not given)
* CCZ37_07115 [scrA] is linked to Sucrose 6-phosphate (relation type not given)
* CCZ37_04075 [crr] is linked to Arbutin 6-phosphate/Salicin 6-phosphate/6-Phospho-beta-D-glucosyl-(1,4)-D-glucose (relation type not given)
* CCZ37_04075 [crr] is linked to N-Acetylmuramic acid 6-phosphate (relation type not given)
* The complex of CCZ37_03810 [treB] + CCZ37_04075 [crr] is linked to alpha,alpha'-Trehalose 6-phosphate (relation type not given)
* CCZ37_13565 [mtlA] is linked to D-Mannitol 1-phosphate (relation type not given)
* The complex of CCZ37_18395 [ulaC] + CCZ37_18390 [ulaB] is linked to L-Ascorbate 6-phosphate (relation type not given)
* CCZ37_04080 [ptsI]/CCZ37_06250 [ptsI] -> CCZ37_17755 [fruB]/CCZ37_04085 [ptsH] (phosphorylation)
* CCZ37_17755 [fruB]/CCZ37_04085 [ptsH] -> CCZ37_17765 [fruA]/CCZ37_06040 [fruAb] (phosphorylation)
* D-Glucose is linked to the complex of CCZ37_04075 [crr] + CCZ37_08690 [ptsG] (relation type not given)
* pfkB is linked to beta-D-Fructose 1,6-bisphosphate (relation type not given)
* N-Acetyl-D-glucosamine is linked to CCZ37_04210 [nagE] (relation type not given)
* Maltose/D-Glucose is linked to CCZ37_04075 [crr] (relation type not given)
* CCZ37_02955 [ptsP] -> CCZ37_11185 [ptsO] (phosphorylation)
* CCZ37_11185 [ptsO] -> CCZ37_06035 [ptsN]/CCZ37_11175 [ptsN] (phosphorylation)
* Sucrose is linked to CCZ37_07115 [scrA] (relation type not given)
* Arbutin/Salicin/Cellobiose is linked to CCZ37_04075 [crr] (relation type not given)
* Nitrogen is linked to CCZ37_06035 [ptsN]/CCZ37_11175 [ptsN] (relation type not given)
* alpha,alpha-Trehalose is linked to the complex of CCZ37_03810 [treB] + CCZ37_04075 [crr] (relation type not given)
* N-Acetylmuramate is linked to CCZ37_04075 [crr] (relation type not given)
* Mannitol is linked to CCZ37_13565 [mtlA] (relation type not given)
* Ascorbate is linked to the complex of CCZ37_18395 [ulaC] + CCZ37_18390 [ulaB] (relation type not given)

Genes
* CCZ37_04080: phosphoenolpyruvate--protein phosphotransferase [K08483; EC 2.7.3.9]
* CCZ37_06250: phosphoenolpyruvate synthase [K08483; EC 2.7.3.9]
* CCZ37_04085: HPr family phosphocarrier protein [K02784]
* CCZ37_04075: PTS glucose transporter subunit IIA [K02777; EC 2.7.1.-]
* CCZ37_08690: PTS glucose transporter subunit IIBC [K02779; EC 2.7.1.199]
* CCZ37_04210: PTS glucose transporter subunit IIBC [K02804; EC 2.7.1.193]
* CCZ37_07115: PTS maltose transporter subunit IIBC [K02810; EC 2.7.1.211]
* CCZ37_03810: PTS trehalose transporter subunit IIBC [K02819; EC 2.7.1.201]
* CCZ37_13565: PTS mannitol transporter subunit IICBA [K02800; EC 2.7.1.197]
* CCZ37_18395: PTS ascorbate-specific transporter subunit IIA [K02821; EC 2.7.1.194]
* CCZ37_18390: PTS ascorbate transporter subunit IIC [K02822; EC 2.7.1.194]
* CCZ37_17755: bifunctional PTS fructose transporter subunit IIA/HPr protein [K11183; EC 2.7.1.202]
* CCZ37_17765: PTS fructose transporter subunit IIBC [K02770; EC 2.7.1.202]
* CCZ37_06040: PTS fructose transporter subunit IIB [K02769; EC 2.7.1.202]
* pfkB (CCZ37_17760): 1-phosphofructokinase [K00882; EC 2.7.1.56]
* CCZ37_02955: phosphoenolpyruvate--protein phosphotransferase PtsP [K08484; EC 2.7.3.9]
* CCZ37_11185: HPr family phosphocarrier protein [K08485]
* CCZ37_06035: phosphocarrier protein HPr [K02806; EC 2.7.1.-]
* CCZ37_11175: PTS IIA-like nitrogen regulatory protein PtsN [K02806; EC 2.7.1.-]
